Organism: Capsicum annuum
Source: MapMan bin assignment (PLAZA 5.0)

Genes assigned to this bin (2):
- CAN.G394.78
- CAN.G141.16

MapMan bin: Lipid metabolism > phytosterol biosynthesis > phytosterol C4-demethylation complex > methylsterol monooxygenase component SMO2
Identifier: 5.5.2.2
Parent bin: Lipid metabolism > phytosterol biosynthesis > phytosterol C4-demethylation complex
